Molybdopterin biosynthesis in Methanolobus zinderi

Class: Cofactor biosynthesis. Proteins placed by automatic annotation (unreviewed entries).

Member: GTP 3',8-cyclase (EC 4.1.99.22). Genes: moaA (HWN40_10665, A0A7D5E8S0)
  GTP + AH2 + S-adenosyl-L-methionine = (8S)-3',8-cyclo-7,8-dihydroguanosine 5'-triphosphate + 5'-deoxyadenosine + L-methionine + A + H(+) [RHEA:49576]
Member: cyclic pyranopterin monophosphate synthase (EC 4.6.1.17). Genes: moaC (HWN40_00565, A0A7D5ECM4)
  (8S)-3',8-cyclo-7,8-dihydroguanosine 5'-triphosphate = cyclic pyranopterin phosphate + diphosphate [RHEA:49580]
Other members. Genes: HWN40_12300 (A0A7D5EGL1), HWN40_00205 (A0A7D5IAF5)
